# Protein homeostasis > protein quality control > smallHsp holdase chaperone activities > class-C-I protein

Organism: Utricularia gibba
Source: MapMan bin assignment (PLAZA 5.0)

Genes assigned to this bin (5):
unitig_27.g25160, unitig_22.g6682, unitig_699.g19468, unitig_8.g3313, unitig_27.g25072

Identifier: 19.1.8.1
Parent bin: Protein homeostasis > protein quality control > smallHsp holdase chaperone activities
